MapMan bin: RNA biosynthesis > transcriptional regulation > Homeobox  transcription factor superfamily > transcription factor (WOX)
Species: Hordeum vulgare
Database: MapMan bin assignment (PLAZA 5.0)
Identifier: 15.5.3.6
Parent bin: RNA biosynthesis > transcriptional regulation > Homeobox  transcription factor superfamily

Genes assigned to this bin (14):
- Horvu_MOREX_1H01G067200
- Horvu_MOREX_1H01G568600
- Horvu_MOREX_2H01G110800
- Horvu_MOREX_2H01G680100
- Horvu_MOREX_2H01G707400
- Horvu_MOREX_3H01G078100
- Horvu_MOREX_3H01G359700
- Horvu_MOREX_3H01G492600
- Horvu_MOREX_3H01G522200
- Horvu_MOREX_3H01G532700
- Horvu_MOREX_3H01G532800
- Horvu_MOREX_4H01G276400
- Horvu_MOREX_5H01G138800
- Horvu_MOREX_5H01G270100
